Target: IGHV1-2
Organism: Homo sapiens
Evidence: text mining, prediction, high-throughput screens or automatic expansion of pathway diagrams; not curated as such by hand
Identifier: P23083
Protein name: Immunoglobulin heavy variable 1-2

Text-mined or predicted regulation:
1. RUNX1 (Runt-related transcription factor 1) regulates transcription of IGHV1-2 [PAZAR, DoRothEA confidence D; PMID 20019798]
2. Transcription factors without a cited paper, each regulates transcription of IGHV1-2: FOXA1, TAL1 [PAZAR, DoRothEA confidence D]

Intercellular roles and location: cell surface, ecm, extracellular, plasma membrane, secreted